4-amino-4-deoxy-alpha-L-arabinose undecaprenyl phosphate biosynthesis in Providencia sneebia DSM 19967

Class: Glycolipid biosynthesis. Proteins placed by automatic annotation (unreviewed entries).

Sub-pathway: 4-amino-4-deoxy-alpha-L-arabinose undecaprenyl phosphate from UDP-4-deoxy-4-formamido-beta-L-arabinose and undecaprenyl phosphate
Step 1 of 2: undecaprenyl-phosphate 4-deoxy-4-formamido-L-arabinose transferase (EC 2.4.2.53). Genes: arnC (OO7_08240, K8W9Q1)
  UDP-4-deoxy-4-formamido-beta-L-arabinose + di-trans,octa-cis-undecaprenyl phosphate = 4-deoxy-4-formamido-alpha-L-arabinopyranosyl di-trans,octa-cis-undecaprenyl phosphate + UDP [RHEA:27722]
Step 2 of 2: 4-deoxy-4-formamido-L-arabinose-phosphoundecaprenol deformylase (EC 3.5.1.n3). Genes: arnD (OO7_08250, K8WMJ9)
  4-deoxy-4-formamido-alpha-L-arabinopyranosyl di-trans,octa-cis-undecaprenyl phosphate + H2O = 4-amino-4-deoxy-alpha-L-arabinopyranosyl di-trans,octa-cis-undecaprenyl phosphate + formate [RHEA:27734]
